4 hydroxyphenylacetate catabolism in Pantoea septica LMG 5345
Subsystem of EMBL GEMs Pantoea septica LMG 5345, a genome-scale metabolic model of Pantoea septica LMG 5345. It holds 8 reactions and 6 genes.
The model file names no subsystems; reactions are grouped by the subsystem or pathway that their identifiers have in BiGG, VMH, KEGG or MetaCyc, so a group may be only a fragment of its pathway.

1. 4 hydroxyphenylacetate 3 monooxygenase FADH2, EC 1.14.14.9
   FADH2 + O2 + 4-Hydroxyphenylacetate -> FAD + H2O + 3-4-Dihydroxyphenylacetate  (cytosol)
   Genes: WP_084883834.1

2. 3 4 dihydroxyphenylacetate 2 3 dioxygenase, EC 1.13.11.15
   O2 + 3-4-Dihydroxyphenylacetate -> H+ + 2-Hydroxy-5-carboxymethylmuconate-Semialdehyde  (cytosol)

3. 4 carboxy 2 hydroxymuconate 6 semialdehyde dehydrogenase, EC 1.2.1.60
   H2O + NAD+ + 2-Hydroxy-5-carboxymethylmuconate-Semialdehyde -> 2 H+ + NADH + 5-Carboxymethyl-2-hydroxymuconate  (cytosol)

4. 5 carboxymethyl 2 hydroxymuconate delta isomerase, EC 5.3.3.10
   5-Carboxymethyl-2-hydroxymuconate -> 5-Carboxy-2-oxohept-3-enedioate  (cytosol)
   Genes: WP_084884729.1

5. 5 carboxy 2 oxohept 3 enedioate decarboxylation
   H+ + 5-Carboxy-2-oxohept-3-enedioate -> CO2 + 2-Hydroxyhepta-2-4-dienedioate  (cytosol)
   Genes: WP_033791216.1 or WP_084882272.1

6. 2hh24dd hydratase
   H2O + 2-Hydroxyhepta-2-4-dienedioate -> 4-Hydroxy-2-ketopimelate  (cytosol)

7. 4h2kpi Lyase, EC 4.1.2.52
   4-Hydroxy-2-ketopimelate -> Pyruvate + Succinic semialdehyde  (cytosol)
   Genes: WP_084885172.1

8. 4 hydroxyphenylacetate 3 monooxygenase nadh, EC 1.14.14.9
   H+ + NADH + O2 + 4-Hydroxyphenylacetate -> H2O + NAD+ + 3-4-Dihydroxyphenylacetate  (cytosol)
   Genes: WP_084883831.1 or WP_084883834.1

Genes: WP_084885172.1, WP_084883834.1, WP_084884729.1, WP_084883831.1, WP_033791216.1, WP_084882272.1